Organism: Roseivirga seohaensis subsp. aquiponti. Proteins placed by automatic annotation (unreviewed entries).

Sub-pathway: malonyl-CoA from acetyl-CoA
Step 1 of 1: biotin carboxylase (EC 6.3.4.14). Genes: OB69_06100 (A0A0L8AML3)
  N(6)-biotinyl-L-lysyl-[protein] + hydrogencarbonate + ATP = N(6)-carboxybiotinyl-L-lysyl-[protein] + ADP + phosphate + H(+) [RHEA:13501]
Step 1 of 1: acetyl-CoA carboxytransferase (EC 2.1.3.15). Genes: accA (OB69_13600, A0A0L8AIK4), accD (OB69_12215, A0A0L8AIV3)
  N(6)-carboxybiotinyl-L-lysyl-[protein] + acetyl-CoA = N(6)-biotinyl-L-lysyl-[protein] + malonyl-CoA [RHEA:54728]

Pathway: malonyl-CoA biosynthesis (lipid metabolism) in Roseivirga seohaensis subsp. aquiponti.
